Purine metabolism in Streptomyces himastatinicus ATCC 53653
Subsystem of EMBL GEMs Streptomyces himastatinicus ATCC 53653, a genome-scale metabolic model of Streptomyces himastatinicus ATCC 53653. It holds 3 reactions and 3 genes.
The model file names no subsystems; reactions are grouped by the subsystem or pathway that their identifiers have in BiGG, VMH, KEGG or MetaCyc, so a group may be only a fragment of its pathway.

1. Allantoin transport in via proton symport (ALLTNt2r)
   Allantoin [extracellular space] + H+ [extracellular space] ⇌ Allantoin [cytosol] + H+ [cytosol]
   Genes: WP_009712825.1

2. Gnnuc (GNNUC), EC 3.2.2.8
   Guanosine + H2O → Guanine + D-Ribose  (cytosol)
   Genes: WP_078510231.1

3. Nucleoside diphosphate kinase  ATPIDP (NDPK9), EC 2.7.4.6
   ATP + IDP → ADP + ITP  (cytosol)
   Genes: WP_009717937.1

Genes: WP_009712825.1, WP_078510231.1, WP_009717937.1